# Secondary metabolism > terpenoids > terpene biosynthesis > triterpenoid synthase

Organism: Populus trichocarpa
Source: MapMan bin assignment (PLAZA 5.0)

Genes assigned to this bin (15):
- Potri.019G079200
- LOC18104702 (beta-amyrin synthase)
- LOC18104704 (beta-amyrin synthase)
- LOC7465579 (cycloartenol synthase)
- LOC7465577 (beta-amyrin synthase)
- LOC7479056 (beta-amyrin synthase 2)
- LOC7497756 (beta-amyrin synthase-like)
- LOC7472575 (beta-amyrin synthase)
- LOC18107876 (cycloartenol synthase)
- LOC7485522 (cycloartenol synthase)
- LOC7487228 (cycloartenol synthase)
- LOC7496060 (lupeol synthase)
- LOC18103247 (beta-amyrin synthase)
- Potri.019G079150
- Potri.014G002500

Identifier: 9.1.4.3
Parent bin: Secondary metabolism > terpenoids > terpene biosynthesis
